A KEGG organism pathway
Organism: Spiroplasma alleghenense (Prokaryotes > Bacteria > Mycoplasmatota > Spiroplasma)
Genes are placed on KEGG's reference pathway by orthology. The organism may not use every step.

[Reactions]
D-Glucose 1-phosphate <=> D-Glucose 6-phosphate (R08639, EC 5.4.2.2). Catalysed by phosphoglucomutase: manB (SALLE_v1c03860).
D-Glucose => D-Glucose 6-phosphate. ATP + D-Glucose <=> ADP + D-Glucose 6-phosphate (R00299, EC 2.7.1.2). Catalysed by glucokinase: glk (SALLE_v1c05130).
D-Glucose 6-phosphate <=> D-Fructose 6-phosphate (R00771, EC 5.3.1.9). Catalysed by glucose-6-phosphate isomerase: pgi (SALLE_v1c06440).
alpha,alpha'-Trehalose 6-phosphate => D-Glucose + D-Glucose 6-phosphate. H2O + alpha,alpha'-Trehalose 6-phosphate <=> D-Glucose + D-Glucose 6-phosphate (R00837, EC 3.2.1.93). Catalysed by trehalose-6-phosphate hydrolase: SALLE_v1c10230.
alpha,alpha-Trehalose => alpha,alpha'-Trehalose 6-phosphate. alpha,alpha-Trehalose + Protein N(pi)-phospho-L-histidine <=> alpha,alpha'-Trehalose 6-phosphate + Protein histidine (R02780, EC 2.7.1.201). Catalysed by sugar PTS system EIIA component: crr (SALLE_v1c01060); trehalose PTS system EIIBC or EIIBCA component: treB (SALLE_v1c03010), treB (SALLE_v1c09300), treB (SALLE_v1c10240).
Cellobiose => D-Glucose. Cellobiose + H2O <=> 2 D-Glucose (R00306, EC 3.2.1.21). Catalysed by beta-glucosidase: bglX (SALLE_v1c09870).
Cellobiose => 6-Phospho-beta-D-glucosyl-(1,4)-D-glucose. Protein N(pi)-phospho-L-histidine + Cellobiose <=> Protein histidine + 6-Phospho-beta-D-glucosyl-(1,4)-D-glucose (R11172, EC 2.7.1.205). Catalysed by cellobiose PTS system EIIA component: celC (SALLE_v1c08450), celC (SALLE_v1c08630); cellobiose PTS system EIIB component: celA (SALLE_v1c08460), celA (SALLE_v1c08600), celA (SALLE_v1c09900); cellobiose PTS system EIIC component: celB (SALLE_v1c08440), celB (SALLE_v1c08590), celB (SALLE_v1c09910).
6-Phospho-beta-D-glucosyl-(1,4)-D-glucose => D-Glucose 6-phosphate + D-Glucose. 6-Phospho-beta-D-glucosyl-(1,4)-D-glucose + H2O <=> D-Glucose + D-Glucose 6-phosphate (R00839, EC 3.2.1.86). Catalysed by 6-phospho-beta-glucosidase: bglA (SALLE_v1c01400), bglA (SALLE_v1c02070), bglA (SALLE_v1c03000), bglA (SALLE_v1c08790), bglA (SALLE_v1c09160), bglA (SALLE_v1c09190), bglA (SALLE_v1c09290), bglA (SALLE_v1c09640), bglA (SALLE_v1c09690), bglA (SALLE_v1c09890), bglA (SALLE_v1c09920), bglA (SALLE_v1c10070), bglA (SALLE_v1c10100).
Cellodextrin => Cellobiose + D-Glucose. Cellodextrin + (n-2) H2O <=> (n-2) D-Glucose + Cellobiose (R02887, EC 3.2.1.21). Catalysed by beta-glucosidase: bglX.
Maltose => Maltose 6'-phosphate. Protein N(pi)-phospho-L-histidine + Maltose <=> Protein histidine + Maltose 6'-phosphate (R04111, EC 2.7.1.208). Catalysed by sugar PTS system EIIA component: crr.
Sucrose => D-Glucose + D-Fructose. Sucrose + H2O <=> D-Fructose + D-Glucose (R00801, EC 3.2.1.26). Catalysed by beta-fructofuranosidase: scrB (SALLE_v1c11150).
D-Fructose => D-Fructose 6-phosphate. ATP + D-Fructose <=> ADP + D-Fructose 6-phosphate (R00760, EC 2.7.1.4). Catalysed by fructokinase: scrK (SALLE_v1c11140).
Sucrose => Sucrose 6-phosphate. Sucrose + Protein N(pi)-phospho-L-histidine <=> Sucrose 6-phosphate + Protein histidine (R00811, EC 2.7.1.211). Catalysed by sucrose PTS system EIIBCA or EIIBC component: bglP (SALLE_v1c09630), scrA (SALLE_v1c10460), ptsS (SALLE_v1c11170).
Sucrose 6-phosphate => D-Fructose + D-Glucose 6-phosphate. Sucrose 6-phosphate + H2O <=> D-Fructose + D-Glucose 6-phosphate (R03921, EC 3.2.1.26). Catalysed by beta-fructofuranosidase: scrB.
beta-D-Glucoside => D-Glucose. beta-D-Glucoside + H2O <=> D-Glucose + ROH (R03527, EC 3.2.1.21). Catalysed by beta-glucosidase: bglX.

[Compounds on the reference map, across all species]
UDP-glucose; D-Glucose; D-Fructose 6-phosphate; Sucrose; D-Glucose 6-phosphate; D-Fructose; D-Glucose 1-phosphate; Cellobiose; Maltose; Isomaltose; Starch; Dextran; GDP-glucose; ADP-glucose; CDP-glucose; beta-D-Glucose 1-phosphate; alpha,alpha'-Trehalose 6-phosphate; Amylose; Dextrin; Cellulose; beta-D-Glucoside; 1,3-beta-D-Glucan; Cyclomaltodextrin; alpha,alpha-Trehalose; alpha-D-Glucose 1,6-bisphosphate; Levanbiose; Cellodextrin; Maltodextrin; Sucrose 6'-phosphate; Maltose 6'-phosphate; (2,1-beta-D-Fructosyl)n; 6-Phospho-beta-D-glucosyl-(1,4)-D-glucose; 3-Ketosucrose; Levan; 1-alpha-D-[(1->4)-alpha-D-Glucosyl](n-1)-alpha-D-glucopyranoside; Sucrose 6-phosphate; alpha-Maltose 1-phosphate

Name of this pathway: Starch and sucrose metabolism - Spiroplasma alleghenense
KEGG pathway salx00500
Class: Metabolism > Carbohydrate metabolism

[Related pathways]
Glycolysis / Gluconeogenesis; Amino sugar and nucleotide sugar metabolism
